# LOC_Os01g07480 targets (part 2 of 2)

Organism: Oryza sativa Japonica Group
Source: PlantRegMap
Method: promoter motif matches that lie in conserved elements or pass the FunTFBS conservation filter

Targets with a motif in a conserved element, continued:
LOC_Os03g19275, LOC_Os06g30920, LOC_Os07g32350, LOC_Os12g39830, LOC_Os03g13550, LOC_Os07g37820, LOC_Os12g04210, LOC_Os03g06900, LOC_Os06g49505, LOC_Os10g42950, LOC_Os07g36830, LOC_Os04g38930, LOC_Os03g58510, LOC_Os05g03030, LOC_Os09g20310, LOC_Os05g48020, LOC_Os06g40200, LOC_Os10g21479, LOC_Os06g42824, LOC_Os04g26890, LOC_Os03g44880, LOC_Os10g34220, LOC_Os11g37400, LOC_Os01g08310, LOC_Os03g46070,
LOC_Os12g38310, LOC_Os08g14360, LOC_Os03g55730, LOC_Os10g41770, LOC_Os02g48122, LOC_Os01g68450, LOC_Os04g58720, LOC_Os06g07620, LOC_Os10g07544, LOC_Os03g01960, LOC_Os03g56250, LOC_Os03g10140, LOC_Os10g36610, LOC_Os01g02940, LOC_Os10g33240, LOC_Os09g38400, LOC_Os08g09180, LOC_Os01g16310, LOC_Os02g14900, LOC_Os01g47630, LOC_Os02g06560, LOC_Os03g58590, LOC_Os03g64080, LOC_Os05g39910, LOC_Os02g47650,
LOC_Os09g12600, LOC_Os07g02280, LOC_Os01g66230, LOC_Os12g31380, LOC_Os11g16420, LOC_Os10g40540, LOC_Os08g41480, LOC_Os02g10150, LOC_Os03g10420, LOC_Os12g02880, LOC_Os06g47290, LOC_Os01g58650, LOC_Os02g13900, LOC_Os11g34750, LOC_Os11g33120, LOC_Os06g45800, LOC_Os03g05820, LOC_Os06g21410, LOC_Os11g01890, LOC_Os01g53190, LOC_Os04g42270, LOC_Os06g33510, LOC_Os09g33992, LOC_Os04g14370, LOC_Os03g12910,
LOC_Os04g53670, LOC_Os02g39180, LOC_Os08g33740, LOC_Os03g44300, LOC_Os12g08150, LOC_Os01g59160, LOC_Os10g41360, LOC_Os01g62040, LOC_Os01g36840, LOC_Os02g35610, LOC_Os03g07234, LOC_Os04g44840, LOC_Os09g32430, LOC_Os10g22580, LOC_Os06g23380, LOC_Os05g15680, LOC_Os01g25610, LOC_Os01g07870, LOC_Os02g47830, LOC_Os04g40840, LOC_Os04g51360, LOC_Os03g40180, LOC_Os06g22110, LOC_Os02g46320, LOC_Os02g53230,
LOC_Os01g36390, LOC_Os05g07640, LOC_Os04g42870, LOC_Os03g11400, LOC_Os10g42510, LOC_Os05g05500, LOC_Os09g16090, LOC_Os12g09739, LOC_Os02g55940, LOC_Os09g36960, LOC_Os05g18540, LOC_Os10g41000, LOC_Os03g60520, LOC_Os12g06650, LOC_Os07g31720, LOC_Os02g39700, LOC_Os06g45140, LOC_Os09g36240, LOC_Os02g52880, LOC_Os03g10410, LOC_Os11g04330, LOC_Os12g38620, LOC_Os06g42630, LOC_Os10g37060, LOC_Os08g03450,
LOC_Os01g61470, LOC_Os09g28750, LOC_Os11g44930, LOC_Os12g05170, LOC_Os02g09450, LOC_Os01g45390, LOC_Os02g33860, LOC_Os03g42490, LOC_Os03g15900, LOC_Os07g43980, LOC_Os05g49790, LOC_Os06g24500, LOC_Os06g43990, LOC_Os05g32440, LOC_Os01g42370, LOC_Os03g04270, LOC_Os01g59350, LOC_Os08g05530, LOC_Os08g38250, LOC_Os01g56670, LOC_Os04g18800, LOC_Os12g34840, LOC_Os01g42960, LOC_Os08g34270, LOC_Os03g52940,
LOC_Os09g26760, LOC_Os10g30640, LOC_Os10g37034, LOC_Os04g42020, LOC_Os01g53070, LOC_Os08g28750, LOC_Os01g16890, LOC_Os05g51790, LOC_Os03g55760, LOC_Os12g41670, LOC_Os02g02290, LOC_Os04g50780, LOC_Os04g52560, LOC_Os03g32150, LOC_Os07g40520, LOC_Os05g01920, LOC_Os04g28300, LOC_Os01g40650, LOC_Os08g44040, LOC_Os01g08790, LOC_Os10g36030, LOC_Os07g36460, LOC_Os01g21990, LOC_Os05g01500, LOC_Os02g33140,
LOC_Os09g27850, LOC_Os09g31120, LOC_Os10g34030, LOC_Os06g43250, LOC_Os03g49524, LOC_Os07g41330, LOC_Os03g38980, LOC_Os05g31290, LOC_Os12g37890, LOC_Os01g56990, LOC_Os01g42490, LOC_Os02g44900, LOC_Os07g41620, LOC_Os02g10550, LOC_Os06g21480, LOC_Os07g28800, LOC_Os02g16600, LOC_Os01g49010, LOC_Os05g03200, LOC_Os10g26670, LOC_Os05g34940, LOC_Os09g13600, LOC_Os01g42130, LOC_Os02g48560, LOC_Os02g46720,
LOC_Os04g42880, LOC_Os03g04560, LOC_Os11g32280, LOC_Os08g42540, LOC_Os02g26900, LOC_Os03g04420, LOC_Os07g46410, LOC_Os02g40410, LOC_Os04g33470, LOC_Os03g57680, LOC_Os10g40010, LOC_Os06g35910, LOC_Os08g19310, LOC_Os01g68800, LOC_Os06g44100, LOC_Os01g52260, LOC_Os12g08210, LOC_Os01g08150, LOC_Os01g03660, LOC_Os09g28560, LOC_Os08g06880, LOC_Os06g17110, LOC_Os06g19730, LOC_Os01g44250, LOC_Os02g13330,
LOC_Os05g01330, LOC_Os02g18920, LOC_Os03g06340, LOC_Os04g54420, LOC_Os03g62160, LOC_Os03g19030, LOC_Os12g32260, LOC_Os03g13480, LOC_Os10g27450, LOC_Os04g53620, LOC_Os01g17010, LOC_Os11g20500, LOC_Os02g53620, LOC_Os04g56710, LOC_Os02g56590, LOC_Os03g11660, LOC_Os01g53460, LOC_Os09g28550, ChrSy.fgenesh.gene.28, LOC_Os04g33710, LOC_Os03g56670, LOC_Os12g18130, LOC_Os03g11220, LOC_Os01g49290, LOC_Os03g63910,
LOC_Os10g36260, LOC_Os01g57460, LOC_Os04g53330, LOC_Os03g11890, LOC_Os09g09460, LOC_Os05g12808, LOC_Os11g40230, LOC_Os10g40060, LOC_Os04g53930, LOC_Os09g25950, LOC_Os06g03720, LOC_Os03g07920, LOC_Os02g45810, LOC_Os02g21685, LOC_Os01g65330, LOC_Os07g40930, LOC_Os03g29830, LOC_Os02g50760, LOC_Os12g37620, LOC_Os05g40130, LOC_Os01g55090, LOC_Os02g56565, LOC_Os01g53060, LOC_Os02g07350, LOC_Os09g34214,
LOC_Os02g26260, LOC_Os05g27960, LOC_Os09g24220, LOC_Os06g10800, LOC_Os01g56140, LOC_Os09g24570, LOC_Os01g51270, LOC_Os08g02390, LOC_Os04g54850, LOC_Os03g62100, LOC_Os10g20630, LOC_Os08g04440, LOC_Os07g28710, LOC_Os03g11770, LOC_Os02g17990, LOC_Os10g36680, LOC_Os08g38610, LOC_Os07g03160, LOC_Os11g41540, LOC_Os08g35180, LOC_Os01g10340, LOC_Os07g28840, LOC_Os02g33790, LOC_Os03g08030, LOC_Os01g45780,
LOC_Os09g35800, LOC_Os07g42170, LOC_Os02g15370, LOC_Os02g19860, LOC_Os12g32960, LOC_Os02g58510, LOC_Os01g55730, LOC_Os03g50120, LOC_Os03g21720, LOC_Os01g28980, LOC_Os02g12290, LOC_Os05g38580, LOC_Os02g49326, LOC_Os12g32380, LOC_Os09g32440, LOC_Os02g45930, LOC_Os01g49310, LOC_Os01g48490, LOC_Os06g12060, LOC_Os01g06450, LOC_Os01g27050, LOC_Os03g10260, LOC_Os03g01530, LOC_Os02g39740, LOC_Os05g33610,
LOC_Os04g39050, LOC_Os02g39170, LOC_Os04g52090, LOC_Os03g50570, LOC_Os01g71980, LOC_Os03g03610, LOC_Os03g10220, LOC_Os10g36250, LOC_Os03g43420, LOC_Os12g09710, LOC_Os03g18570, LOC_Os04g01980, LOC_Os12g08820, LOC_Os03g61330, LOC_Os02g44470, LOC_Os05g09580, LOC_Os02g24720, LOC_Os10g32880, LOC_Os01g51960, LOC_Os01g54600, LOC_Os08g20420, LOC_Os04g48060, LOC_Os06g37070, LOC_Os03g05450, LOC_Os02g07770,
LOC_Os12g37400, LOC_Os04g36850, LOC_Os01g10320, LOC_Os04g45750, LOC_Os06g08250, LOC_Os08g01859, LOC_Os06g46240, LOC_Os08g27330, LOC_Os03g05460, LOC_Os05g07000, LOC_Os09g33830, LOC_Os05g48940, LOC_Os07g19470, LOC_Os07g09620, LOC_Os07g46150, LOC_Os10g39520, LOC_Os03g63410, LOC_Os06g12310, LOC_Os03g59020, LOC_Os03g39640, LOC_Os01g35840, LOC_Os11g05970, LOC_Os03g55880, ChrUn.fgenesh.gene.73, LOC_Os01g66920,
LOC_Os08g06230, LOC_Os10g08590, LOC_Os09g04490, LOC_Os06g18980, LOC_Os05g48410, LOC_Os03g01830, LOC_Os07g32900, LOC_Os05g12680, LOC_Os09g32976, LOC_Os05g04340, LOC_Os02g33460, LOC_Os01g47270, LOC_Os02g55270, LOC_Os07g49220, LOC_Os08g29560, LOC_Os02g30050, LOC_Os04g45610, LOC_Os01g51230, LOC_Os09g35670, LOC_Os11g35870, LOC_Os02g28040, LOC_Os03g03480, LOC_Os03g46440, LOC_Os07g13460, LOC_Os07g33330,
LOC_Os02g01200, LOC_Os09g29080, LOC_Os03g19570, LOC_Os09g30190, LOC_Os02g57340, LOC_Os10g32980, LOC_Os03g24180, LOC_Os05g06310, LOC_Os02g43490, LOC_Os09g01360, LOC_Os01g47100, LOC_Os03g19020, LOC_Os04g56350, LOC_Os01g40630, LOC_Os12g43120, LOC_Os06g47834, LOC_Os02g35110, LOC_Os06g12590, LOC_Os04g51960, LOC_Os01g56400, LOC_Os04g49940, LOC_Os08g19110, LOC_Os04g32300, LOC_Os05g08920, LOC_Os07g37240,
LOC_Os10g40200, LOC_Os12g34854, LOC_Os04g46380, LOC_Os02g03250, LOC_Os03g28090, LOC_Os04g53170, LOC_Os03g20750, LOC_Os12g43950, LOC_Os09g36735, LOC_Os11g44260, LOC_Os06g45250, LOC_Os03g58430, LOC_Os10g31790, LOC_Os02g47570, LOC_Os05g45910, LOC_Os07g41710, LOC_Os06g30390, LOC_Os06g20130, LOC_Os08g35750, LOC_Os05g35580, LOC_Os05g06140, LOC_Os01g56640, LOC_Os02g02350, LOC_Os10g25220, LOC_Os02g01380,
LOC_Os09g36982, LOC_Os12g37519, LOC_Os06g13680, LOC_Os03g02544, LOC_Os02g50840, LOC_Os04g30780, LOC_Os12g10184, LOC_Os11g42370, LOC_Os02g34260, LOC_Os06g49290, LOC_Os11g20554, LOC_Os04g50790, LOC_Os05g23890, LOC_Os07g49390, LOC_Os01g73110, LOC_Os03g05430, LOC_Os06g20030, LOC_Os03g60400, LOC_Os03g26440, LOC_Os03g19040, LOC_Os06g49520, LOC_Os06g44980, LOC_Os08g05660, LOC_Os11g03410, LOC_Os12g37720,
LOC_Os01g12470, LOC_Os03g63420, LOC_Os12g10640, LOC_Os02g03820, LOC_Os12g05370, LOC_Os06g15600, LOC_Os04g43030, LOC_Os02g36360, LOC_Os03g30870, LOC_Os03g45410, LOC_Os03g57750, LOC_Os10g33770, LOC_Os10g13800, LOC_Os02g35880, LOC_Os07g07620, LOC_Os05g11870, LOC_Os05g03080, LOC_Os10g39870, LOC_Os06g13030, LOC_Os07g44100, LOC_Os03g05800, LOC_Os01g42990, LOC_Os05g40180, LOC_Os01g68524, LOC_Os03g51900,
LOC_Os06g50970, LOC_Os09g39960, LOC_Os01g36600, LOC_Os06g05090, LOC_Os02g47010, LOC_Os02g20850, LOC_Os08g44420, LOC_Os02g09590, LOC_Os11g43200, LOC_Os02g25580, LOC_Os01g53100, LOC_Os05g23440, LOC_Os05g35800, LOC_Os01g58630, LOC_Os01g55900, LOC_Os02g49190, LOC_Os05g48360, LOC_Os03g39380, LOC_Os03g14020, LOC_Os12g38460, LOC_Os06g36040, LOC_Os10g41190, LOC_Os01g67860, LOC_Os01g14932, LOC_Os09g21450,
LOC_Os05g15260, LOC_Os02g07240, LOC_Os05g05220, LOC_Os04g35890, LOC_Os11g10330, LOC_Os05g38860, LOC_Os02g02360, LOC_Os01g70310, LOC_Os10g30070, LOC_Os01g03070, LOC_Os02g13980, LOC_Os08g28090, LOC_Os12g13950, LOC_Os08g28870, LOC_Os04g47900, LOC_Os03g08410, LOC_Os01g59070, LOC_Os07g08210, LOC_Os01g07000, LOC_Os06g02680, LOC_Os05g05730, LOC_Os01g05850, LOC_Os12g07190, LOC_Os12g37419, LOC_Os06g47880,
LOC_Os01g12464, LOC_Os05g41300, LOC_Os09g31350, LOC_Os04g37690, LOC_Os10g12500, LOC_Os05g30790, LOC_Os08g21650, LOC_Os05g39800, LOC_Os12g09280, LOC_Os08g10530, LOC_Os10g34071, LOC_Os03g39620, LOC_Os12g36980, LOC_Os06g40510, LOC_Os08g03420, LOC_Os06g47120, LOC_Os05g48422, LOC_Os12g01750, LOC_Os07g32550, LOC_Os12g38660, LOC_Os08g25640, LOC_Os06g47310, LOC_Os04g46384, LOC_Os01g39134, LOC_Os02g04260,
LOC_Os07g37830, LOC_Os01g34620, LOC_Os02g58530, LOC_Os08g03620, LOC_Os09g20830, LOC_Os05g51830, LOC_Os06g46550, LOC_Os06g49640, LOC_Os01g04630, LOC_Os09g26580, LOC_Os12g23150, LOC_Os03g61480, LOC_Os03g63690, LOC_Os06g47110, LOC_Os08g07830, LOC_Os02g05520, LOC_Os08g14220, LOC_Os11g10420, LOC_Os10g38920, LOC_Os10g28330, LOC_Os04g45650, LOC_Os06g11330, LOC_Os01g59510, LOC_Os05g46740, LOC_Os12g36800,
LOC_Os03g53270, LOC_Os09g36250, LOC_Os05g09360, LOC_Os05g07050, LOC_Os01g48810, LOC_Os07g32890, LOC_Os03g25450, LOC_Os05g25070, LOC_Os08g32610, LOC_Os01g70525, LOC_Os02g37000, LOC_Os12g43740, LOC_Os12g43590, LOC_Os07g37680, LOC_Os09g37940, LOC_Os10g25680, LOC_Os03g15810, LOC_Os07g36600, LOC_Os01g12710, LOC_Os01g63060, LOC_Os10g31900, LOC_Os08g37940, LOC_Os01g61530, LOC_Os03g01330, LOC_Os02g38340,
LOC_Os03g24560, LOC_Os03g30700, LOC_Os03g02890, LOC_Os04g39220, LOC_Os06g50910, LOC_Os05g40300, LOC_Os01g74610, LOC_Os05g27730, LOC_Os09g32300, LOC_Os05g37140, LOC_Os06g37640, LOC_Os02g52305, LOC_Os07g06890, LOC_Os08g42020, LOC_Os06g06410, LOC_Os06g40770, LOC_Os09g31482, LOC_Os02g14860, LOC_Os01g64970, LOC_Os06g12940, LOC_Os10g41810, LOC_Os03g63680, LOC_Os12g37730, LOC_Os09g36820, LOC_Os07g46370,
LOC_Os09g31050, LOC_Os02g10370, LOC_Os01g47620, LOC_Os03g38520, LOC_Os09g21040, LOC_Os04g47380, LOC_Os03g64370, LOC_Os08g07020, LOC_Os12g22690, LOC_Os08g02410, LOC_Os01g57620, LOC_Os08g05810, LOC_Os12g41715, LOC_Os01g63720, LOC_Os10g26070, LOC_Os03g49200, LOC_Os12g36310, LOC_Os06g45510, LOC_Os07g42950, LOC_Os08g33720, LOC_Os01g53940, LOC_Os11g47770, LOC_Os09g10620, LOC_Os03g25250, LOC_Os02g07040,
LOC_Os07g18050, LOC_Os01g04860, LOC_Os01g33160, LOC_Os07g26520, LOC_Os03g24440, LOC_Os03g30160, LOC_Os03g13310, LOC_Os12g37640, LOC_Os03g18500, LOC_Os09g28610, LOC_Os03g04300, LOC_Os04g39660, LOC_Os04g17120, LOC_Os06g36160, LOC_Os09g12560, LOC_Os08g36760, LOC_Os02g48094, LOC_Os06g36000, LOC_Os03g59560, LOC_Os12g09290, LOC_Os10g09240, LOC_Os02g49180, LOC_Os01g09500, LOC_Os08g31340, LOC_Os08g34960,
LOC_Os08g35060, LOC_Os05g36900, LOC_Os02g49650, LOC_Os03g50790, LOC_Os11g04060, LOC_Os07g31340, LOC_Os01g59520, LOC_Os04g01290, LOC_Os09g29990, LOC_Os03g16040, LOC_Os06g01370, LOC_Os09g07300, LOC_Os06g45390, LOC_Os01g13570, LOC_Os03g05040, LOC_Os04g35300, LOC_Os01g32710, LOC_Os03g27770, LOC_Os01g49490, LOC_Os09g17850, LOC_Os02g51400, LOC_Os01g20860, LOC_Os10g40120, LOC_Os03g22320, LOC_Os04g35200,
LOC_Os08g41350, LOC_Os02g47140, LOC_Os07g39850, LOC_Os01g41630, LOC_Os12g05560, LOC_Os05g46040, LOC_Os09g27690, LOC_Os02g49810, LOC_Os07g06130, LOC_Os03g03949, LOC_Os02g43010, LOC_Os01g40940, LOC_Os07g07709, LOC_Os06g13580, LOC_Os08g05140, LOC_Os08g06344, LOC_Os05g03865, LOC_Os03g61340, LOC_Os01g34390, LOC_Os02g54710, LOC_Os04g44400, LOC_Os06g02480, LOC_Os02g48860, LOC_Os03g14530, LOC_Os10g34470,
LOC_Os01g67770, LOC_Os01g08280, LOC_Os08g16780, LOC_Os02g58200, LOC_Os08g03460, LOC_Os01g62620, LOC_Os03g21530, LOC_Os06g01860, LOC_Os08g45130, LOC_Os03g18000, LOC_Os06g33170, LOC_Os10g35580, LOC_Os07g38160, LOC_Os06g40940, LOC_Os11g06860, LOC_Os02g07060, LOC_Os11g27530, LOC_Os08g41910, LOC_Os01g54880, LOC_Os08g34910, LOC_Os01g59090, LOC_Os03g50620, LOC_Os07g44570, LOC_Os06g10320, LOC_Os10g30620,
LOC_Os03g24880, LOC_Os04g56700, LOC_Os03g03340, LOC_Os01g73950, LOC_Os03g58520, LOC_Os04g47590, LOC_Os03g22390, LOC_Os08g02840, LOC_Os06g07560, LOC_Os01g55740, LOC_Os02g11940, LOC_Os07g42400, LOC_Os12g40790, LOC_Os06g12070, LOC_Os08g15080, LOC_Os08g35600, LOC_Os04g47700, LOC_Os05g08570, LOC_Os02g48660, LOC_Os03g59550, LOC_Os01g37920, LOC_Os12g42150, LOC_Os12g36170, LOC_Os01g62210, LOC_Os08g05540,
LOC_Os05g49130, LOC_Os06g39610, LOC_Os06g12660, LOC_Os01g09830, LOC_Os02g32540, LOC_Os06g01180, LOC_Os03g55340, LOC_Os02g54690, LOC_Os01g67720, LOC_Os02g32930, LOC_Os03g22230, LOC_Os09g31522, LOC_Os01g51170, LOC_Os01g21850, LOC_Os05g48050, LOC_Os03g07540, LOC_Os01g08970, LOC_Os05g03160, LOC_Os02g41450, LOC_Os03g03700, LOC_Os08g11310, LOC_Os08g38160, LOC_Os01g54910, LOC_Os07g08970, LOC_Os06g16290,
LOC_Os03g52475, LOC_Os03g51200, ChrSy.fgenesh.gene.8, LOC_Os03g22900, LOC_Os07g47201, LOC_Os08g43300, LOC_Os01g46450, LOC_Os05g28280, LOC_Os06g08520, LOC_Os12g29350, LOC_Os03g60760, LOC_Os05g30010, LOC_Os02g05050, LOC_Os07g02950, LOC_Os04g17700, LOC_Os02g19850, LOC_Os03g14915, LOC_Os04g46100, LOC_Os01g40950, LOC_Os05g41795, LOC_Os02g24930, LOC_Os04g56320, LOC_Os06g18930, LOC_Os07g34740, LOC_Os01g55590,
LOC_Os09g36310, LOC_Os04g51270, LOC_Os05g38270, LOC_Os11g35360, LOC_Os03g60360, LOC_Os03g56620, LOC_Os05g11810, LOC_Os03g01100, LOC_Os11g18890, LOC_Os10g31070, LOC_Os12g09080, LOC_Os01g09310, LOC_Os01g48280, LOC_Os01g72890, LOC_Os10g34884, LOC_Os06g11180, LOC_Os06g48750, LOC_Os08g08220, LOC_Os03g20560, LOC_Os07g42770, LOC_Os03g63580, LOC_Os01g50700, LOC_Os03g07340, LOC_Os09g02530, LOC_Os06g49510,
LOC_Os04g35060, LOC_Os07g38900, LOC_Os09g22550, LOC_Os07g04530, LOC_Os01g08510, LOC_Os04g24610, LOC_Os05g49760, LOC_Os02g01760, LOC_Os01g27530, LOC_Os04g46620, LOC_Os04g44670, LOC_Os03g18980, LOC_Os02g09150, LOC_Os01g11260, LOC_Os11g13940, LOC_Os03g03390, LOC_Os07g12640, LOC_Os02g13770, LOC_Os05g31160, LOC_Os05g06360, LOC_Os01g66560, LOC_Os08g37310, LOC_Os08g09200, LOC_Os06g12530, LOC_Os05g38560,
LOC_Os06g35470, LOC_Os06g01960, LOC_Os04g35650, LOC_Os07g08170, LOC_Os02g06510, LOC_Os02g56950, LOC_Os01g68710, LOC_Os03g55330, LOC_Os04g44810, LOC_Os06g27920, LOC_Os09g26830, LOC_Os05g22670, LOC_Os04g53380, LOC_Os06g44410, LOC_Os03g15290, LOC_Os03g17020, LOC_Os03g03730, LOC_Os02g52380, LOC_Os09g34130, LOC_Os06g36930, LOC_Os03g26229, LOC_Os08g40250, LOC_Os01g49940, LOC_Os01g36610, LOC_Os09g28050,
LOC_Os12g37570, LOC_Os01g09460, LOC_Os06g07480, LOC_Os04g54340, LOC_Os05g42110, LOC_Os05g25920, LOC_Os08g15170, LOC_Os01g13730, LOC_Os01g29740, LOC_Os07g47570, LOC_Os05g44900, LOC_Os03g48490, LOC_Os06g10940, LOC_Os03g30800, LOC_Os04g50660, LOC_Os10g34180, LOC_Os03g03870, LOC_Os03g44530, LOC_Os12g34330, LOC_Os04g53340, LOC_Os01g39870, LOC_Os02g57180, LOC_Os05g01994, LOC_Os02g16500, LOC_Os06g17280,
LOC_Os01g61690, LOC_Os08g40030, LOC_Os02g13360, LOC_Os02g50290, LOC_Os04g46370, LOC_Os09g30280, LOC_Os08g28200, LOC_Os01g46250, LOC_Os04g44550, LOC_Os04g54240, LOC_Os07g31850, LOC_Os03g12300, LOC_Os09g21470, LOC_Os03g16850, LOC_Os05g07900, LOC_Os03g12840, LOC_Os01g14410, LOC_Os06g02590, LOC_Os02g46710, LOC_Os05g05640, LOC_Os01g66930, LOC_Os01g60660, LOC_Os06g14530, LOC_Os11g05280, LOC_Os09g36950,
LOC_Os01g18060, LOC_Os04g45821, LOC_Os03g17450, LOC_Os12g01420, LOC_Os07g04180, LOC_Os08g41420, LOC_Os03g21940, LOC_Os07g38290, LOC_Os06g17880, LOC_Os01g60180, LOC_Os08g05550, LOC_Os06g41990, LOC_Os02g27800, LOC_Os09g32020, LOC_Os12g01690, LOC_Os08g43640, LOC_Os07g46750, LOC_Os01g33050, LOC_Os06g45670, LOC_Os03g10460, LOC_Os03g22330, LOC_Os07g44190, LOC_Os04g50760, LOC_Os01g57910, LOC_Os12g07450,
LOC_Os01g64590, LOC_Os01g42540, LOC_Os11g08225, LOC_Os07g38220, LOC_Os03g62070, LOC_Os02g46170, LOC_Os08g35130, LOC_Os03g55784, LOC_Os09g32080, LOC_Os09g36190, LOC_Os06g23600, LOC_Os05g35720, LOC_Os03g38800, LOC_Os04g52164, LOC_Os09g27140, LOC_Os10g34350, LOC_Os08g09100, LOC_Os08g02860, LOC_Os03g38990, LOC_Os10g37410, LOC_Os03g56700, LOC_Os03g51000, LOC_Os04g57190, LOC_Os04g42280, LOC_Os02g08180,
LOC_Os02g04460, LOC_Os03g56300, LOC_Os05g13960, LOC_Os12g30560, LOC_Os11g02640, LOC_Os02g03140, LOC_Os07g43420, LOC_Os02g09890, LOC_Os04g51240, LOC_Os09g27370, LOC_Os02g50620, LOC_Os07g46440, LOC_Os12g01922, LOC_Os08g03579, LOC_Os07g47650, LOC_Os11g44430, LOC_Os01g03940, LOC_Os08g34870, LOC_Os03g13490, LOC_Os12g05620, LOC_Os02g22070, LOC_Os04g38700, LOC_Os01g17030, LOC_Os04g45900, LOC_Os01g72980,
LOC_Os01g48990, LOC_Os01g53440, LOC_Os07g35950, LOC_Os08g43040, LOC_Os03g20690, LOC_Os08g41690, LOC_Os06g07090, LOC_Os03g13760, LOC_Os06g07350, LOC_Os08g06270, LOC_Os08g06870, LOC_Os02g15850, LOC_Os07g44700, LOC_Os01g10350, LOC_Os07g37550, LOC_Os03g36960, LOC_Os05g02820, LOC_Os11g01410, LOC_Os03g30670, LOC_Os11g09070, LOC_Os08g41810, LOC_Os04g55220, LOC_Os04g43610, LOC_Os01g26100, LOC_Os02g48720,
LOC_Os10g39060, LOC_Os08g31270, LOC_Os06g50090, LOC_Os06g09630, LOC_Os05g08440, LOC_Os03g17690, LOC_Os01g12140, LOC_Os08g39060, LOC_Os02g43020, LOC_Os04g55700, LOC_Os02g03880, LOC_Os03g27880, LOC_Os01g07430, LOC_Os07g05680, LOC_Os02g43480, LOC_Os02g51040, LOC_Os12g08220, LOC_Os01g69020, LOC_Os03g31134, LOC_Os06g17100, LOC_Os04g14860, LOC_Os02g08350, LOC_Os04g58350, LOC_Os03g59730, LOC_Os10g42500,
LOC_Os07g27750, LOC_Os08g35430, LOC_Os05g01635, LOC_Os10g41440, LOC_Os05g35730, LOC_Os03g50300, LOC_Os11g29400, LOC_Os02g55950, LOC_Os06g19460, LOC_Os01g55220, LOC_Os06g36170, LOC_Os12g03094, LOC_Os05g30920, LOC_Os08g25830, LOC_Os12g09640, LOC_Os06g22150, LOC_Os09g35920, LOC_Os01g42470, LOC_Os08g44960, LOC_Os04g34930, LOC_Os04g44060, LOC_Os01g70750, LOC_Os11g37070, LOC_Os04g33980, LOC_Os01g57370,
LOC_Os06g15995, LOC_Os08g34640, LOC_Os09g33500, LOC_Os04g34970, LOC_Os02g42200, LOC_Os03g43910, LOC_Os01g50410, LOC_Os01g45360, LOC_Os04g37680, LOC_Os01g63950, LOC_Os02g58580, LOC_Os11g08880, LOC_Os08g04530, LOC_Os01g61170, LOC_Os10g33970, LOC_Os11g03130, LOC_Os07g25540, LOC_Os02g45920, LOC_Os12g10200, LOC_Os07g43310, LOC_Os10g32540, LOC_Os06g40020, LOC_Os09g08330, LOC_Os05g43180, LOC_Os10g32300,
LOC_Os02g51100, LOC_Os06g12640, LOC_Os06g49870, LOC_Os03g25190, LOC_Os04g41300, LOC_Os01g46380, LOC_Os04g36050, LOC_Os03g59350, LOC_Os02g55150, LOC_Os09g08150, LOC_Os09g36510, LOC_Os09g20820, LOC_Os08g02354, LOC_Os03g06200, LOC_Os03g48260, LOC_Os09g32190, LOC_Os01g09510, LOC_Os07g38630, LOC_Os02g09530, LOC_Os02g11030, LOC_Os02g39060, LOC_Os01g52390, LOC_Os04g32600, LOC_Os04g39160, LOC_Os01g71262,
LOC_Os01g10010, LOC_Os03g07370, LOC_Os05g19590, LOC_Os01g53240, LOC_Os05g07030, LOC_Os04g45940, LOC_Os06g22360, LOC_Os07g03260, LOC_Os04g59570, LOC_Os04g31870, LOC_Os12g42210, LOC_Os03g05420, LOC_Os12g05890, LOC_Os02g41480, LOC_Os06g13860, LOC_Os07g10540, LOC_Os02g41630, LOC_Os05g33830, LOC_Os07g22940, LOC_Os01g47480, LOC_Os03g25820, LOC_Os05g02810, LOC_Os11g04070, LOC_Os09g15850, LOC_Os03g24770,
LOC_Os08g41740, LOC_Os05g02760, LOC_Os06g03500, LOC_Os01g03650, LOC_Os02g04970, LOC_Os01g48500, LOC_Os01g32630, LOC_Os06g06270, LOC_Os01g22490, LOC_Os02g53950, LOC_Os12g29670, LOC_Os06g07060, LOC_Os03g57460, LOC_Os12g03270, LOC_Os10g26650, LOC_Os09g32200, LOC_Os01g72220, LOC_Os06g04650, LOC_Os03g52280, LOC_Os06g42280, LOC_Os03g49210, LOC_Os04g55810, LOC_Os07g41564, LOC_Os02g48130, LOC_Os01g21585,
LOC_Os02g47790, LOC_Os03g09920, LOC_Os02g29060, LOC_Os10g22160, LOC_Os04g57150, LOC_Os11g16560, LOC_Os04g38480, LOC_Os08g16010, LOC_Os01g55890, LOC_Os10g34430, LOC_Os09g36180, LOC_Os04g51180, LOC_Os03g26070, LOC_Os01g56630, LOC_Os01g16640, LOC_Os04g42200, LOC_Os11g47980, LOC_Os03g22700, LOC_Os10g37920, LOC_Os09g36100, LOC_Os11g37190, LOC_Os01g40640, LOC_Os04g24520, LOC_Os07g46720, LOC_Os12g31840,
LOC_Os02g49360, LOC_Os03g53280, LOC_Os03g17660, LOC_Os01g06550, LOC_Os10g40070, LOC_Os05g23270, LOC_Os03g11140, LOC_Os09g12620, LOC_Os03g53220, LOC_Os09g21780, LOC_Os03g62680, LOC_Os10g38870, LOC_Os04g48140, LOC_Os01g58750, LOC_Os01g45030, LOC_Os01g55410, LOC_Os06g47140, LOC_Os09g07120, LOC_Os06g48660, LOC_Os01g73750, LOC_Os02g14710, LOC_Os01g15020, LOC_Os02g58590, LOC_Os03g26080, LOC_Os06g21590,
LOC_Os04g13650, LOC_Os03g39370, LOC_Os01g48190, LOC_Os06g14750, LOC_Os07g08780, LOC_Os03g39598, LOC_Os01g50120, LOC_Os10g42090, LOC_Os09g32250, LOC_Os08g13850, LOC_Os02g01920, LOC_Os04g40750, LOC_Os05g45920, LOC_Os06g43790, LOC_Os04g50890, LOC_Os03g09310, LOC_Os03g03710, LOC_Os02g49332, LOC_Os04g52130, LOC_Os07g37960, LOC_Os07g46800, LOC_Os03g57070, LOC_Os01g08580, LOC_Os03g27460, LOC_Os02g51050,
LOC_Os04g33070, LOC_Os01g17000, LOC_Os06g12210, LOC_Os02g02950, LOC_Os01g13080, LOC_Os03g02730, LOC_Os07g36170, LOC_Os01g54900, LOC_Os06g21360, LOC_Os03g38260, LOC_Os04g52300, LOC_Os04g24410, LOC_Os07g12650, LOC_Os09g29800, LOC_Os12g43140, LOC_Os04g21360, LOC_Os07g31400, LOC_Os02g33850, ChrUn.fgenesh.gene.68, LOC_Os07g30010, LOC_Os04g31950, LOC_Os03g07330, LOC_Os05g14150, LOC_Os06g19380, LOC_Os01g18790,
LOC_Os04g54600, LOC_Os01g18070, LOC_Os06g06230, LOC_Os08g38910, LOC_Os03g10224, LOC_Os01g52880, LOC_Os12g32284, LOC_Os01g21590, LOC_Os11g40430, LOC_Os02g27190, LOC_Os04g49530, LOC_Os11g06030, LOC_Os03g56590, LOC_Os03g42200, LOC_Os11g43620, LOC_Os08g28980, LOC_Os05g05630, LOC_Os07g37420, LOC_Os08g21330, LOC_Os03g01770, LOC_Os02g19170, LOC_Os01g58670, LOC_Os08g34740, LOC_Os12g07670, LOC_Os11g11340,
LOC_Os06g06420, LOC_Os10g39590, LOC_Os07g27870, LOC_Os01g29150, LOC_Os05g41250, LOC_Os07g12830, LOC_Os06g49120, LOC_Os08g02400, LOC_Os02g22780, LOC_Os01g07350, LOC_Os07g37454, LOC_Os04g38630, LOC_Os01g43260, LOC_Os08g04010, LOC_Os12g31370, LOC_Os12g32820, LOC_Os10g40390, LOC_Os03g49160, LOC_Os02g43380, LOC_Os06g05750, LOC_Os01g60650, LOC_Os03g13579, LOC_Os09g25600, LOC_Os07g47300, LOC_Os01g64720,
LOC_Os12g42260, LOC_Os01g10760, LOC_Os03g44650, LOC_Os08g44450, LOC_Os03g51040, LOC_Os10g02509, LOC_Os08g09320, LOC_Os03g05710, LOC_Os05g49320, LOC_Os03g25380, LOC_Os02g47670, LOC_Os06g44380, LOC_Os10g37670, LOC_Os02g17650, LOC_Os01g59340, LOC_Os05g43650, LOC_Os02g49790, LOC_Os08g05480, LOC_Os05g49220, LOC_Os03g10230, LOC_Os03g11690, LOC_Os11g26150, LOC_Os07g48950, LOC_Os03g53730, LOC_Os12g28300,
LOC_Os01g56870, LOC_Os01g09246, LOC_Os04g52580, LOC_Os02g30100, LOC_Os01g18880, LOC_Os01g54300, LOC_Os02g43870, LOC_Os05g06460, LOC_Os09g35690, LOC_Os03g21900, LOC_Os06g27500, LOC_Os02g03310, LOC_Os09g38350, LOC_Os07g33898, LOC_Os02g10630, LOC_Os01g13720, LOC_Os05g31730, LOC_Os05g05580, LOC_Os06g38330, LOC_Os01g07490, LOC_Os09g38020, LOC_Os02g46350, LOC_Os07g48790, LOC_Os07g12250, LOC_Os02g39600,
LOC_Os02g06880, LOC_Os07g38850, LOC_Os04g11956, LOC_Os05g46360, LOC_Os03g04770, LOC_Os11g07870, LOC_Os01g70430, LOC_Os01g67550, LOC_Os04g58990, LOC_Os03g53740, LOC_Os04g39670, LOC_Os05g04160, LOC_Os09g39370, LOC_Os05g49230, LOC_Os10g26660, LOC_Os05g34770, LOC_Os01g53500, LOC_Os06g22120, LOC_Os06g05240, LOC_Os01g54230, LOC_Os03g56400, LOC_Os05g43680, LOC_Os01g16470, LOC_Os03g15010, LOC_Os04g48720,
LOC_Os11g15000, LOC_Os01g65320, LOC_Os03g17920, LOC_Os03g24300, LOC_Os03g10060, LOC_Os02g10380, LOC_Os03g22060, LOC_Os06g05250, LOC_Os01g11780, LOC_Os12g42360, LOC_Os06g47580, LOC_Os12g01260, LOC_Os06g49810, LOC_Os07g43540, LOC_Os02g17370, LOC_Os02g57780, LOC_Os01g54390, LOC_Os02g53880, LOC_Os05g42120, LOC_Os02g43830, LOC_Os07g05110, LOC_Os01g05860, LOC_Os01g70100, LOC_Os02g58500, LOC_Os01g25910,
LOC_Os03g21870, LOC_Os11g08940, LOC_Os07g33410, LOC_Os08g31190, LOC_Os04g53612, LOC_Os01g40670, LOC_Os02g49460, LOC_Os03g57100, LOC_Os09g20850, LOC_Os05g39520, LOC_Os09g21250, LOC_Os01g07340, LOC_Os01g07880, LOC_Os08g34580, LOC_Os11g40030, LOC_Os03g50010, LOC_Os06g47410, LOC_Os03g59400, LOC_Os05g43540, LOC_Os05g38720, LOC_Os02g32040, LOC_Os01g50820, LOC_Os06g01850, LOC_Os04g22380, LOC_Os11g14220,
LOC_Os03g60900, LOC_Os03g60080, LOC_Os03g10780, LOC_Os03g42654, LOC_Os03g32090, LOC_Os02g45360, LOC_Os03g10590, LOC_Os01g20800, LOC_Os04g54410, LOC_Os05g13860, LOC_Os05g22970, LOC_Os03g17590, LOC_Os01g40050, LOC_Os08g02590, LOC_Os11g24500, LOC_Os02g56690, LOC_Os03g60910, LOC_Os06g13090, LOC_Os08g03390, LOC_Os02g49280, LOC_Os08g07300, LOC_Os01g52250, LOC_Os03g18480, LOC_Os06g07474, LOC_Os06g36940,
LOC_Os02g42134, LOC_Os06g11860, LOC_Os07g03328, LOC_Os02g03190, LOC_Os01g13150, LOC_Os10g42080, LOC_Os01g42040, LOC_Os07g23720, LOC_Os10g17454, LOC_Os11g43550, LOC_Os03g21800, LOC_Os08g19850, LOC_Os05g15600, LOC_Os03g52430, LOC_Os11g43740, LOC_Os07g10860, LOC_Os06g08620, LOC_Os06g34350, LOC_Os05g19390, LOC_Os09g27980, LOC_Os06g29120, LOC_Os02g02100, LOC_Os03g31240, LOC_Os06g16270, LOC_Os09g36690,
LOC_Os10g40410, LOC_Os01g15260, LOC_Os04g49860, LOC_Os03g45800, LOC_Os12g32620, LOC_Os03g02970, LOC_Os02g02750, LOC_Os02g35220, LOC_Os07g38100, LOC_Os01g66710, LOC_Os06g39650, LOC_Os06g15330, LOC_Os12g40560, LOC_Os02g39280, LOC_Os04g44120, LOC_Os05g22300, LOC_Os07g44710, LOC_Os07g43740, LOC_Os07g27180, LOC_Os07g39430, LOC_Os02g34570, LOC_Os02g13290, LOC_Os12g39130, LOC_Os04g52060, LOC_Os01g26070,
LOC_Os02g06440, LOC_Os09g21670, LOC_Os01g06000, LOC_Os03g50780, LOC_Os06g50870, LOC_Os03g24290, LOC_Os02g48360, LOC_Os03g16460, LOC_Os12g19600, LOC_Os02g49960, LOC_Os10g40490, LOC_Os04g31804, LOC_Os06g42730, LOC_Os01g38680, LOC_Os04g38980, LOC_Os07g38360, LOC_Os07g42395, LOC_Os09g25590, LOC_Os09g39810, LOC_Os07g35600, LOC_Os02g43600, LOC_Os03g46052, LOC_Os03g02540, LOC_Os01g58754, LOC_Os02g06300,
LOC_Os04g36610, LOC_Os04g22060, LOC_Os07g06450, LOC_Os03g31210, LOC_Os01g66130, LOC_Os04g26870, LOC_Os02g37050, LOC_Os02g35690, LOC_Os07g46520, LOC_Os03g61470, LOC_Os01g67980, LOC_Os06g15360, LOC_Os12g24250, LOC_Os09g39380, LOC_Os02g40720, LOC_Os03g53780, LOC_Os07g22534, LOC_Os06g09840, LOC_Os06g36250, LOC_Os11g26850, LOC_Os11g02450, LOC_Os06g41050, LOC_Os11g39670, LOC_Os08g16570, LOC_Os02g50060,
LOC_Os03g18370, LOC_Os05g46200, LOC_Os10g29690, LOC_Os05g15360, LOC_Os03g27260, LOC_Os11g38720, LOC_Os01g66240, LOC_Os12g42140, LOC_Os01g32140, LOC_Os04g14680, LOC_Os02g48650, LOC_Os03g52300, LOC_Os07g15670, LOC_Os01g11980, LOC_Os08g06040, LOC_Os05g34070, LOC_Os10g10175, LOC_Os09g26360, LOC_Os12g44160, LOC_Os10g41660, LOC_Os05g04940, LOC_Os03g36910, LOC_Os01g03630, LOC_Os04g08815, LOC_Os07g07094,
LOC_Os06g04169, LOC_Os09g39970, LOC_Os02g57030, LOC_Os03g54170, LOC_Os05g01190, LOC_Os03g35880, LOC_Os02g17250, LOC_Os03g63554, LOC_Os02g55570, LOC_Os07g05210, LOC_Os09g25100, LOC_Os03g55140, LOC_Os08g36410, LOC_Os07g14630, LOC_Os03g46530, LOC_Os06g22654, LOC_Os03g15680, LOC_Os07g33470, LOC_Os07g49530, LOC_Os01g40980, LOC_Os03g13190, LOC_Os02g56960, LOC_Os02g29400, LOC_Os07g37340, LOC_Os04g48330,
LOC_Os05g16250, LOC_Os11g37990, LOC_Os05g05370, LOC_Os06g49490, LOC_Os04g34100, LOC_Os02g08190, LOC_Os07g44410, LOC_Os12g37660, LOC_Os11g14390, LOC_Os03g53660, LOC_Os04g21720, LOC_Os06g47830, LOC_Os05g46570, LOC_Os11g07030, LOC_Os12g33580, LOC_Os10g35190, LOC_Os08g42920, LOC_Os09g38370, LOC_Os01g73590, LOC_Os02g36530, LOC_Os05g49860, LOC_Os01g37850, LOC_Os01g16900, LOC_Os09g37930, LOC_Os02g24740,
LOC_Os03g11960, LOC_Os03g41612, LOC_Os11g05370, LOC_Os03g53510, LOC_Os06g08810, LOC_Os02g12850, LOC_Os03g58650, LOC_Os08g25390, LOC_Os12g41930, LOC_Os08g39360, LOC_Os06g13700, LOC_Os04g59030, LOC_Os07g39360, LOC_Os01g12270, LOC_Os08g06410, LOC_Os09g08379, LOC_Os06g51029, LOC_Os02g09120, LOC_Os05g33020, LOC_Os05g32270, LOC_Os02g35650, LOC_Os09g15830, LOC_Os07g01930, LOC_Os05g50360, LOC_Os07g44400,
LOC_Os11g09080, LOC_Os05g45270, LOC_Os12g38300, LOC_Os05g32240, LOC_Os05g05690, LOC_Os01g65600, LOC_Os05g48290, LOC_Os06g23810, LOC_Os02g35060, LOC_Os12g04130, LOC_Os01g12880, LOC_Os06g04150, LOC_Os10g34370, LOC_Os09g07390, LOC_Os02g03410, LOC_Os07g36090, LOC_Os02g48850, LOC_Os03g60920, LOC_Os09g11300, LOC_Os05g31480, LOC_Os11g36460, LOC_Os01g52630, LOC_Os07g42610, LOC_Os01g43510, LOC_Os03g59990,
LOC_Os01g16230, LOC_Os03g04260, LOC_Os05g03070, LOC_Os03g44500, LOC_Os01g51410, LOC_Os04g17130, LOC_Os03g26250, LOC_Os01g43170, LOC_Os07g34390, LOC_Os12g06120, LOC_Os08g40170, LOC_Os07g22024, LOC_Os01g48380, LOC_Os01g31810, LOC_Os06g07390, LOC_Os10g03430, LOC_Os03g57190, LOC_Os07g42450, LOC_Os07g01200, ChrUn.fgenesh.gene.91, LOC_Os03g63670, LOC_Os08g17610, LOC_Os08g25380, LOC_Os09g36370, LOC_Os01g68440,
LOC_Os06g08005, LOC_Os03g07350, LOC_Os01g61044, LOC_Os05g43880, LOC_Os03g27980, LOC_Os06g49070, LOC_Os07g45360, LOC_Os06g47270, LOC_Os03g04990, LOC_Os02g52150, LOC_Os02g55140, LOC_Os04g51700, LOC_Os06g49860, LOC_Os03g27290, LOC_Os11g06000, LOC_Os06g05350, LOC_Os11g32540, LOC_Os01g43540, LOC_Os03g62300, LOC_Os05g43380, LOC_Os01g03020, LOC_Os03g29250, LOC_Os02g02110, ChrUn.fgenesh.gene.27, LOC_Os08g41940,
LOC_Os02g14790, LOC_Os02g57510, LOC_Os04g34670, LOC_Os09g33920, LOC_Os04g52030, LOC_Os03g32526, LOC_Os03g08450, LOC_Os02g50570, LOC_Os03g54880, LOC_Os09g35740, LOC_Os02g34730, LOC_Os08g31630, LOC_Os05g32850, LOC_Os03g02400, LOC_Os03g30050, LOC_Os01g68960, LOC_Os10g42170, LOC_Os04g53160, LOC_Os04g44290, LOC_Os12g30620, LOC_Os10g27174, LOC_Os03g15560, LOC_Os06g49460, LOC_Os07g25420, LOC_Os09g27250,
LOC_Os07g27780, LOC_Os03g18560, LOC_Os08g02640, LOC_Os12g09200

Family: LBD
